# Sulfoquinovose metabolism - Emiliania huxleyi
KEGG pathway ehx00566
Organism: Emiliania huxleyi (Eukaryotes > Protists > other Eukaryota > Haptophyta)
The steps and any description are KEGG's general ones. This genome's genes are matched to them by orthology.

[Sulfoquinovosyldiacylglycerol (SQDG) biosynthesis, glucose-1P => SQDG (module M01048, partly present)]
1) D-Glucose 1-phosphate => UDP-glucose. Reaction R00289. No gene is listed for this step.
2) UDP-glucose => UDP-6-sulfoquinovose. UDP-glucose + Sulfite <=> UDP-6-sulfoquinovose + H2O (R05775, EC 3.13.1.1). Catalysed by UDP-sulfoquinovose synthase: SQD1 (EMIHUDRAFT_466230).
3) UDP-6-sulfoquinovose + 1,2-Diacyl-sn-glycerol => Sulfoquinovosyldiacylglycerol. UDP-6-sulfoquinovose + 1,2-Diacyl-sn-glycerol <=> Sulfoquinovosyldiacylglycerol + UDP (R06867). Catalysed by sulfoquinovosyltransferase: EMIHUDRAFT_470615.

[Further reactions]
  (2R)-3-Sulfolactate <=> 3-Sulfopyruvate. (2R)-3-Sulfolactate + NAD+ <=> 3-Sulfopyruvate + NADH + H+ (R07136, EC 1.1.1.37). Catalysed by malate dehydrogenase: EMIHUDRAFT_414497, EMIHUDRAFT_448597, EMIHUDRAFT_451022.
